Iron-sulfur cluster biosynthesis in Salinomyces thailandicus

Class: Cofactor biosynthesis. Proteins placed by automatic annotation (unreviewed entries).

Other members. Genes: B0A50_07452 (A0A4U0TNN2)
